One subsystem of EMBL GEMs Actinomyces coleocanis DSM 15436, a genome-scale metabolic model of Actinomyces coleocanis DSM 15436: 4 reactions and 4 genes.
The model file names no subsystems; reactions are grouped by the subsystem or pathway that their identifiers have in BiGG, VMH, KEGG or MetaCyc, so a group may be only a fragment of its pathway.

reaction | equation | compartment | EC | gene rule | PMID
Alanine racemase | L-Alanine <-> D-Alanine | cytosol | 5.1.1.1 | WP_006547431.1 | -
L-alanine transaminase | 2-Oxoglutarate + L-Alanine <-> L-Glutamate + Pyruvate | cytosol | 2.6.1.2 | WP_006547028.1 | -
Aspartate transaminase | 2-Oxoglutarate + L-Aspartate <-> L-Glutamate + Oxaloacetate | cytosol | 2.6.1.1 | WP_006547381.1 | -
L-aspartase | L-Aspartate -> Fumarate + Ammonium | cytosol | 4.3.1.1 | WP_006546712.1 | -

Subsystem: Alanine and Aspartate Metabolism